EMBL GEMs Loktanella rosea DSM 29591: Cell Envelope Biosynthesis
Organism: Loktanella rosea DSM 29591
109 reactions and 44 genes.
The model file names no subsystems; reactions are grouped by the subsystem or pathway that their identifiers have in BiGG, VMH, KEGG or MetaCyc, so a group may be only a fragment of its pathway.

- Acetoacetyl-ACP + H+ + Nicotinamide adenine dinucleotide phosphate - reduced ⇌ (3R)-3-Hydroxyacyl-[acyl-carrier protein] + Nicotinamide adenine dinucleotide phosphate in the cytosol. 3-oxoacyl-[acyl-carrier-protein] reductase (n-C4:0) (EC 1.1.1.100), encoded by WP_055293045.1 or WP_076659300.1 or WP_076660222.1 or WP_076661075.1.
- (3R)-3-Hydroxyacyl-[acyl-carrier protein] → But-2-enoyl-[acyl-carrier protein] + H2O in the cytosol. 3-hydroxyacyl-[acyl-carrier-protein] dehydratase (n-C4:0) (EC 4.2.1.58), encoded by WP_055294286.1 or WP_055685836.1.
- But-2-enoyl-[acyl-carrier protein] + H+ + Nicotinamide adenine dinucleotide - reduced → Butyryl-ACP (n-C4:0ACP) + Nicotinamide adenine dinucleotide in the cytosol. Enoyl-[acyl-carrier-protein] reductase (NADH) (n-C4:0) (EC 2.3.1.-), encoded by WP_076658222.1 or WP_076659206.1.
- Butyryl-ACP (n-C4:0ACP) + H+ + Malonyl-[acyl-carrier protein] → 3-Oxohexanoyl-[acyl-carrier protein] + Acyl carrier protein + CO2 in the cytosol. 3-oxoacyl-[acyl-carrier-protein] synthase (n-C6:0) (EC 2.3.1.86), encoded by WP_076658523.1 or WP_076658572.1 or WP_076658632.1 or WP_076659205.1.
- 3-Oxohexanoyl-[acyl-carrier protein] + H+ + Nicotinamide adenine dinucleotide phosphate - reduced ⇌ (R)-3-Hydroxyhexanoyl-[acyl-carrier protein] + Nicotinamide adenine dinucleotide phosphate in the cytosol. 3-oxoacyl-[acyl-carrier-protein] reductase (n-C6:0) (EC 2.3.1.86), encoded by WP_055293045.1 or WP_076659300.1 or WP_076660222.1 or WP_076661075.1.
- (R)-3-Hydroxyhexanoyl-[acyl-carrier protein] → H2O + Trans-Hex-2-enoyl-[acyl-carrier protein] in the cytosol. 3-hydroxyacyl-[acyl-carrier-protein] dehydratase (n-C6:0) (EC 4.2.1.59), encoded by WP_055294286.1 or WP_055685836.1.
- H+ + Nicotinamide adenine dinucleotide - reduced + Trans-Hex-2-enoyl-[acyl-carrier protein] → Hexanoyl-ACP (n-C6:0ACP) + Nicotinamide adenine dinucleotide in the cytosol. Enoyl-[acyl-carrier-protein] reductase (NADH) (n-C6:0) (EC 2.3.1.-), encoded by WP_076658222.1 or WP_076659206.1.
- H+ + Hexanoyl-ACP (n-C6:0ACP) + Malonyl-[acyl-carrier protein] → 3-Oxooctanoyl-[acyl-carrier protein] + Acyl carrier protein + CO2 in the cytosol. 3-oxoacyl-[acyl-carrier-protein] synthase (n-C8:0) (EC 2.3.1.86), encoded by WP_076658523.1 or WP_076658572.1 or WP_076658632.1 or WP_076659205.1.
- 3-Oxooctanoyl-[acyl-carrier protein] + H+ + Nicotinamide adenine dinucleotide phosphate - reduced ⇌ (R)-3-Hydroxyoctanoyl-[acyl-carrier protein] + Nicotinamide adenine dinucleotide phosphate in the cytosol. 3-oxoacyl-[acyl-carrier-protein] reductase (n-C8:0) (EC 2.3.1.86), encoded by WP_055293045.1 or WP_076659300.1 or WP_076660222.1 or WP_076661075.1.
- (R)-3-Hydroxyoctanoyl-[acyl-carrier protein] → H2O + Trans-Oct-2-enoyl-[acyl-carrier protein] in the cytosol. 3-hydroxyacyl-[acyl-carrier-protein] dehydratase (n-C8:0) (EC 4.2.1.59), encoded by WP_055294286.1 or WP_055685836.1.
- H+ + Nicotinamide adenine dinucleotide - reduced + Trans-Oct-2-enoyl-[acyl-carrier protein] → Nicotinamide adenine dinucleotide + Octanoyl-ACP (n-C8:0ACP) in the cytosol. Enoyl-[acyl-carrier-protein] reductase (NADH) (n-C8:0) (EC 2.3.1.-), encoded by WP_076658222.1 or WP_076659206.1.
- H+ + Malonyl-[acyl-carrier protein] + Octanoyl-ACP (n-C8:0ACP) → 3-Oxodecanoyl-[acyl-carrier protein] + Acyl carrier protein + CO2 in the cytosol. 3-oxoacyl-[acyl-carrier-protein] synthase (n-C10:0) (EC 2.3.1.86), encoded by WP_076658523.1 or WP_076658572.1 or WP_076658632.1 or WP_076659205.1.
- 3-Oxodecanoyl-[acyl-carrier protein] + H+ + Nicotinamide adenine dinucleotide phosphate - reduced ⇌ (R)-3-Hydroxydecanoyl-[acyl-carrier protein] + Nicotinamide adenine dinucleotide phosphate in the cytosol. 3-oxoacyl-[acyl-carrier-protein] reductase (n-C10:0) (EC 2.3.1.86), encoded by WP_055293045.1 or WP_076659300.1 or WP_076660222.1 or WP_076661075.1.
- (R)-3-Hydroxydecanoyl-[acyl-carrier protein] → H2O + Trans-Dec-2-enoyl-[acyl-carrier protein] in the cytosol. 3-hydroxyacyl-[acyl-carrier-protein] dehydratase (n-C10:0) (EC 4.2.1.59), encoded by WP_055294286.1 or WP_055685836.1.
- H+ + Nicotinamide adenine dinucleotide - reduced + Trans-Dec-2-enoyl-[acyl-carrier protein] → Decanoyl-ACP (n-C10:0ACP) + Nicotinamide adenine dinucleotide in the cytosol. Enoyl-[acyl-carrier-protein] reductase (NADH) (n-C10:0) (EC 2.3.1.-), encoded by WP_076658222.1 or WP_076659206.1.
- Decanoyl-ACP (n-C10:0ACP) + H+ + Malonyl-[acyl-carrier protein] → 3-Oxododecanoyl-[acyl-carrier protein] + Acyl carrier protein + CO2 in the cytosol. 3-oxoacyl-[acyl-carrier-protein] synthase (n-C12:0) (EC 2.3.1.86), encoded by WP_076658523.1 or WP_076658572.1 or WP_076658632.1 or WP_076659205.1.
- 3-Oxododecanoyl-[acyl-carrier protein] + H+ + Nicotinamide adenine dinucleotide phosphate - reduced ⇌ (R)-3-Hydroxydodecanoyl-[acyl-carrier protein] + Nicotinamide adenine dinucleotide phosphate in the cytosol. 3-oxoacyl-[acyl-carrier-protein] reductase (n-C12:0) (EC 2.3.1.86), encoded by WP_055293045.1 or WP_076659300.1 or WP_076660222.1 or WP_076661075.1.
- (R)-3-Hydroxydodecanoyl-[acyl-carrier protein] → H2O + Trans-Dodec-2-enoyl-[acyl-carrier protein] in the cytosol. 3-hydroxyacyl-[acyl-carrier-protein] dehydratase (n-C12:0) (EC 4.2.1.59), encoded by WP_055294286.1 or WP_055685836.1.
- H+ + Nicotinamide adenine dinucleotide - reduced + Trans-Dodec-2-enoyl-[acyl-carrier protein] → Dodecanoyl-ACP (n-C12:0ACP) + Nicotinamide adenine dinucleotide in the cytosol. Enoyl-[acyl-carrier-protein] reductase (NADH) (n-C12:0) (EC 2.3.1.-), encoded by WP_076658222.1 or WP_076659206.1.
- Dodecanoyl-ACP (n-C12:0ACP) + H+ + Malonyl-[acyl-carrier protein] → 3-Oxotetradecanoyl-[acyl-carrier protein] + Acyl carrier protein + CO2 in the cytosol. 3-oxoacyl-[acyl-carrier-protein] synthase (n-C14:0) (EC 2.3.1.86), encoded by WP_076658523.1 or WP_076658572.1 or WP_076658632.1 or WP_076659205.1.
- 3-Oxotetradecanoyl-[acyl-carrier protein] + H+ + Nicotinamide adenine dinucleotide phosphate - reduced ⇌ (R)-3-Hydroxytetradecanoyl-[acyl-carrier protein] + Nicotinamide adenine dinucleotide phosphate in the cytosol. 3-oxoacyl-[acyl-carrier-protein] reductase (n-C14:0) (EC 2.3.1.86), encoded by WP_055293045.1 or WP_076659300.1 or WP_076660222.1 or WP_076661075.1.
- (R)-3-Hydroxytetradecanoyl-[acyl-carrier protein] → H2O + Trans-Tetradec-2-enoyl-[acyl-carrier protein] in the cytosol. 3-hydroxyacyl-[acyl-carrier-protein] dehydratase (n-C14:0) (EC 4.2.1.59), encoded by WP_055294286.1 or WP_055685836.1.
- H+ + Nicotinamide adenine dinucleotide - reduced + Trans-Tetradec-2-enoyl-[acyl-carrier protein] → Myristoyl-ACP (n-C14:0ACP) + Nicotinamide adenine dinucleotide in the cytosol. Enoyl-[acyl-carrier-protein] reductase (NADH) (n-C14:0) (EC 2.3.1.-), encoded by WP_076658222.1 or WP_076659206.1.
- H+ + Malonyl-[acyl-carrier protein] + Myristoyl-ACP (n-C14:0ACP) → 3-Oxohexadecanoyl-[acyl-carrier protein] + Acyl carrier protein + CO2 in the cytosol. 3-oxoacyl-[acyl-carrier-protein] synthase (n-C16:0) (EC 2.3.1.86), encoded by WP_076658523.1 or WP_076658572.1 or WP_076658632.1 or WP_076659205.1.
- 3-Oxohexadecanoyl-[acyl-carrier protein] + H+ + Nicotinamide adenine dinucleotide phosphate - reduced ⇌ R-3-hydroxypalmitoyl-[acyl-carrier protein] + Nicotinamide adenine dinucleotide phosphate in the cytosol. 3-oxoacyl-[acyl-carrier-protein] reductase (n-C16:0) (EC 2.3.1.86), encoded by WP_055293045.1 or WP_076659300.1 or WP_076660222.1 or WP_076661075.1.
- R-3-hydroxypalmitoyl-[acyl-carrier protein] → H2O + Trans-Hexadec-2-enoyl-[acyl-carrier protein] in the cytosol. 3-hydroxyacyl-[acyl-carrier-protein] dehydratase (n-C16:0) (EC 4.2.1.59), encoded by WP_055294286.1 or WP_055685836.1.
- H+ + Nicotinamide adenine dinucleotide - reduced + Trans-Hexadec-2-enoyl-[acyl-carrier protein] → Nicotinamide adenine dinucleotide + Palmitoyl-ACP (n-C16:0ACP) in the cytosol. Enoyl-[acyl-carrier-protein] reductase (NADH) (n-C16:0) (EC 1.3.1.9), encoded by WP_076658222.1 or WP_076659206.1.
- H+ + Malonyl-[acyl-carrier protein] + Palmitoyl-ACP (n-C16:0ACP) → 3-Oxooctadecanoyl-[acyl-carrier protein] + Acyl carrier protein + CO2 in the cytosol. 3-oxoacyl-[acyl-carrier-protein] synthase (n-C18:0) (EC 2.3.1.41), encoded by WP_076658523.1 or WP_076658572.1 or WP_076658632.1 or WP_076659205.1.
- 3-Oxooctadecanoyl-[acyl-carrier protein] + H+ + Nicotinamide adenine dinucleotide phosphate - reduced ⇌ (R)-3-Hydroxyoctadecanoyl-[acyl-carrier protein] + Nicotinamide adenine dinucleotide phosphate in the cytosol. 3-oxoacyl-[acyl-carrier-protein] reductase (n-C18:0) (EC 1.1.1.100), encoded by WP_055293045.1 or WP_076659300.1 or WP_076660222.1 or WP_076661075.1.
- (R)-3-Hydroxyoctadecanoyl-[acyl-carrier protein] → H2O + Trans-octadec-2-enoyl-[acyl-carrier protein] in the cytosol. 3-hydroxyacyl-[acyl-carrier-protein] dehydratase (n-C18:0) (EC 4.2.1.61), encoded by WP_055294286.1 or WP_055685836.1.
- H+ + Nicotinamide adenine dinucleotide - reduced + Trans-octadec-2-enoyl-[acyl-carrier protein] → Nicotinamide adenine dinucleotide + Octadecanoyl-ACP (n-C18:0ACP) in the cytosol. Enoyl-[acyl-carrier-protein] reductase (NADH) (n-C18:0) (EC 1.3.1.9), encoded by WP_076658222.1 or WP_076659206.1.
- H+ + Nicotinamide adenine dinucleotide phosphate - reduced + Trans-octadec-2-enoyl-[acyl-carrier protein] → Nicotinamide adenine dinucleotide phosphate + Octadecanoyl-ACP (n-C18:0ACP) in the cytosol. Enoyl-[acyl-carrier-protein] reductase (NADPH) (n-C18:0) (EC 1.3.1.10), encoded by WP_076658222.1 or WP_076659206.1.
- Acyl carrier protein + ATP + Octadecanoate (n-C18:0) → AMP + Octadecanoyl-ACP (n-C18:0ACP) + Diphosphate in the cytosol. Acyl-[acyl-carrier-protein] synthetase  (n-C18:0) (EC 6.2.1.20), no gene assigned.
- Acyl carrier protein + ATP + Dodecanoate (n-C12:0) → AMP + Dodecanoyl-ACP (n-C12:0ACP) + Diphosphate in the cytosol. Acyl-[acyl-carrier-protein] synthetase  (n-C12:0) (EC 6.2.1.), no gene assigned.
- H+ + Nicotinamide adenine dinucleotide phosphate - reduced + Trans-Hexadec-2-enoyl-[acyl-carrier protein] → Nicotinamide adenine dinucleotide phosphate + Palmitoyl-ACP (n-C16:0ACP) in the cytosol. Enoyl-[acyl-carrier-protein] reductase (NADPH) (n-C16:0) (EC 1.3.1.10), encoded by WP_076658222.1 or WP_076659206.1.
- H+ + Nicotinamide adenine dinucleotide phosphate - reduced + Trans-Tetradec-2-enoyl-[acyl-carrier protein] → Myristoyl-ACP (n-C14:0ACP) + Nicotinamide adenine dinucleotide phosphate in the cytosol. Enoyl-[acyl-carrier-protein] reductase (NADPH) (n-C14:0) (EC 2.3.1.86), encoded by WP_076658222.1 or WP_076659206.1.
- H+ + Nicotinamide adenine dinucleotide phosphate - reduced + Trans-Dodec-2-enoyl-[acyl-carrier protein] → Dodecanoyl-ACP (n-C12:0ACP) + Nicotinamide adenine dinucleotide phosphate in the cytosol. Enoyl-[acyl-carrier-protein] reductase (NADPH) (n-C12:0) (EC 2.3.1.86), encoded by WP_076658222.1 or WP_076659206.1.
- H+ + Nicotinamide adenine dinucleotide phosphate - reduced + Trans-Dec-2-enoyl-[acyl-carrier protein] → Decanoyl-ACP (n-C10:0ACP) + Nicotinamide adenine dinucleotide phosphate in the cytosol. Enoyl-[acyl-carrier-protein] reductase (NADPH) (n-C10:0) (EC 2.3.1.86), encoded by WP_076658222.1 or WP_076659206.1.
- Trans-Dec-2-enoyl-[acyl-carrier protein] ⇌ Cis-dec-3-enoyl-[acyl-carrier protein] (n-C10:1) in the cytosol. Trans-2-decenoyl-ACP isomerase, encoded by WP_055294286.1 or WP_055685836.1.
- Cis-dec-3-enoyl-[acyl-carrier protein] (n-C10:1) + H+ + Malonyl-[acyl-carrier protein] → 3-oxo-cis-dodec-5-enoyl-[acyl-carrier protein] + Acyl carrier protein + CO2 in the cytosol. 3-oxoacyl-[acyl-carrier-protein] synthase (n-C12:1) (EC 2.3.1.41), encoded by WP_076658523.1 or WP_076658572.1 or WP_076658632.1 or WP_076659205.1.
- 3-oxo-cis-dodec-5-enoyl-[acyl-carrier protein] + H+ + Nicotinamide adenine dinucleotide phosphate - reduced → (R)-3-hydroxy-cis-dodec-5-enoyl-[acyl-carrier protein] + Nicotinamide adenine dinucleotide phosphate in the cytosol. 3-oxoacyl-[acyl-carrier-protein] reductase (n-C12:1) (EC 1.1.1.100), encoded by WP_055293045.1 or WP_076659300.1 or WP_076660222.1 or WP_076661075.1.
- (R)-3-hydroxy-cis-dodec-5-enoyl-[acyl-carrier protein] → H2O + Trans-3-cis-5-dodecenoyl-[acyl-carrier protein] in the cytosol. 3-hydroxyacyl-[acyl-carrier-protein] dehydratase (n-C12:1) (EC 4.2.1.61), encoded by WP_055294286.1 or WP_055685836.1.
- H+ + Nicotinamide adenine dinucleotide - reduced + Trans-3-cis-5-dodecenoyl-[acyl-carrier protein] → Cis-dodec-5-enoyl-[acyl-carrier protein] (n-C12:1) + Nicotinamide adenine dinucleotide in the cytosol. Enoyl-[acyl-carrier-protein] reductase (NADH) (n-C12:1) (EC 1.3.1.9), encoded by WP_076658222.1 or WP_076659206.1.
- Cis-dodec-5-enoyl-[acyl-carrier protein] (n-C12:1) + H+ + Malonyl-[acyl-carrier protein] → 3-oxo-cis-myristol-7-eoyl-[acyl-carrier protein] + Acyl carrier protein + CO2 in the cytosol. 3-oxoacyl-[acyl-carrier-protein] synthase (n-C14:1) (EC 2.3.1.41), encoded by WP_076658523.1 or WP_076658572.1 or WP_076658632.1 or WP_076659205.1.
- 3-oxo-cis-myristol-7-eoyl-[acyl-carrier protein] + H+ + Nicotinamide adenine dinucleotide phosphate - reduced → (R)-3-hydroxy-cis-myristol-7-eoyl-[acyl-carrier protein] + Nicotinamide adenine dinucleotide phosphate in the cytosol. 3-oxoacyl-[acyl-carrier-protein] reductase (n-C14:1) (EC 1.1.1.100), encoded by WP_055293045.1 or WP_076659300.1 or WP_076660222.1 or WP_076661075.1.
- (R)-3-hydroxy-cis-myristol-7-eoyl-[acyl-carrier protein] → H2O + Trans-3-cis-7-myristoleoyl-[acyl-carrier protein] in the cytosol. 3-hydroxyacyl-[acyl-carrier-protein] dehydratase (n-C14:1) (EC 4.2.1.61), encoded by WP_055294286.1 or WP_055685836.1.
- H+ + Nicotinamide adenine dinucleotide - reduced + Trans-3-cis-7-myristoleoyl-[acyl-carrier protein] → Nicotinamide adenine dinucleotide + Cis-tetradec-7-enoyl-[acyl-carrier protein] (n-C14:1) in the cytosol. Enoyl-[acyl-carrier-protein] reductase (NADH) (n-C14:1) (EC 1.3.1.9), encoded by WP_076658222.1 or WP_076659206.1.
- H+ + Malonyl-[acyl-carrier protein] + Cis-tetradec-7-enoyl-[acyl-carrier protein] (n-C14:1) → 3-oxo-cis-palm-9-eoyl-[acyl-carrier protein] + Acyl carrier protein + CO2 in the cytosol. 3-oxoacyl-[acyl-carrier-protein] synthase (n-C16:1) (EC 2.3.1.41), encoded by WP_076658523.1 or WP_076658572.1 or WP_076658632.1 or WP_076659205.1.
- 3-oxo-cis-palm-9-eoyl-[acyl-carrier protein] + H+ + Nicotinamide adenine dinucleotide phosphate - reduced → (R)-3-hydroxy-cis-palm-9-eoyl-[acyl-carrier protein] + Nicotinamide adenine dinucleotide phosphate in the cytosol. 3-oxoacyl-[acyl-carrier-protein] reductase (n-C16:1) (EC 1.1.1.100), encoded by WP_055293045.1 or WP_076659300.1 or WP_076660222.1 or WP_076661075.1.
- (R)-3-hydroxy-cis-palm-9-eoyl-[acyl-carrier protein] → H2O + Trans-3-cis-9-palmitoleoyl-[acyl-carrier protein] in the cytosol. 3-hydroxyacyl-[acyl-carrier-protein] dehydratase (n-C16:1) (EC 4.2.1.61), encoded by WP_055294286.1 or WP_055685836.1.
- H+ + Nicotinamide adenine dinucleotide - reduced + Trans-3-cis-9-palmitoleoyl-[acyl-carrier protein] → Cis-hexadec-9-enoyl-[acyl-carrier protein] (n-C16:1) + Nicotinamide adenine dinucleotide in the cytosol. Enoyl-[acyl-carrier-protein] reductase (NADH) (n-C16:1) (EC 1.3.1.9), encoded by WP_076658222.1 or WP_076659206.1.
- H+ + Cis-hexadec-9-enoyl-[acyl-carrier protein] (n-C16:1) + Malonyl-[acyl-carrier protein] → 3-oxo-cis-vacc-11-enoyl-[acyl-carrier protein] + Acyl carrier protein + CO2 in the cytosol. 3-oxoacyl-[acyl-carrier-protein] synthase (n-C18:1) (EC 2.3.1.179), encoded by WP_076658523.1 or WP_076658572.1 or WP_076658632.1 or WP_076659205.1.
- 3-oxo-cis-vacc-11-enoyl-[acyl-carrier protein] + H+ + Nicotinamide adenine dinucleotide phosphate - reduced → (R)-3-hydroxy-cis-vacc-11-enoyl-[acyl-carrier protein] + Nicotinamide adenine dinucleotide phosphate in the cytosol. 3-oxoacyl-[acyl-carrier-protein] reductase (n-C18:1) (EC 1.1.1.100), encoded by WP_055293045.1 or WP_076659300.1 or WP_076660222.1 or WP_076661075.1.
- (R)-3-hydroxy-cis-vacc-11-enoyl-[acyl-carrier protein] → H2O + Trans-3-cis-11-vacceoyl-[acyl-carrier protein] in the cytosol. 3-hydroxyacyl-[acyl-carrier-protein] dehydratase (n-C18:1) (EC 4.2.1.61), encoded by WP_055294286.1 or WP_055685836.1.
- H+ + Nicotinamide adenine dinucleotide - reduced + Trans-3-cis-11-vacceoyl-[acyl-carrier protein] → Nicotinamide adenine dinucleotide + Cis-octadec-11-enoyl-[acyl-carrier protein] (n-C18:1) in the cytosol. Enoyl-[acyl-carrier-protein] reductase (NADH) (n-C18:1) (EC 1.3.1.9), encoded by WP_076658222.1 or WP_076659206.1.
- H+ + Nicotinamide adenine dinucleotide phosphate - reduced + Trans-3-cis-11-vacceoyl-[acyl-carrier protein] → Nicotinamide adenine dinucleotide phosphate + Cis-octadec-11-enoyl-[acyl-carrier protein] (n-C18:1) in the cytosol. Enoyl-[acyl-carrier-protein] reductase (NADPH) (n-C18:1) (EC 1.3.1.10), encoded by WP_076658222.1 or WP_076659206.1.
- H+ + Nicotinamide adenine dinucleotide phosphate - reduced + Trans-3-cis-9-palmitoleoyl-[acyl-carrier protein] → Cis-hexadec-9-enoyl-[acyl-carrier protein] (n-C16:1) + Nicotinamide adenine dinucleotide phosphate in the cytosol. Enoyl-[acyl-carrier-protein] reductase (NADPH) (n-C16:1) (EC 1.3.1.10), encoded by WP_076658222.1 or WP_076659206.1.
- H+ + Nicotinamide adenine dinucleotide phosphate - reduced + Trans-3-cis-7-myristoleoyl-[acyl-carrier protein] → Nicotinamide adenine dinucleotide phosphate + Cis-tetradec-7-enoyl-[acyl-carrier protein] (n-C14:1) in the cytosol. Enoyl-[acyl-carrier-protein] reductase (NADPH) (n-C14:1) (EC 1.3.1.10), encoded by WP_076658222.1 or WP_076659206.1.
- H+ + Nicotinamide adenine dinucleotide phosphate - reduced + Trans-3-cis-5-dodecenoyl-[acyl-carrier protein] → Cis-dodec-5-enoyl-[acyl-carrier protein] (n-C12:1) + Nicotinamide adenine dinucleotide phosphate in the cytosol. Enoyl-[acyl-carrier-protein] reductase (NADPH) (n-C12:1) (EC 1.3.1.10), encoded by WP_076658222.1 or WP_076659206.1.
- H+ + Nicotinamide adenine dinucleotide phosphate - reduced + Trans-Oct-2-enoyl-[acyl-carrier protein] → Nicotinamide adenine dinucleotide phosphate + Octanoyl-ACP (n-C8:0ACP) in the cytosol. Enoyl-[acyl-carrier-protein] reductase (NADPH) (n-C8:0) (EC 2.3.1.86), encoded by WP_076658222.1 or WP_076659206.1.
- H+ + Nicotinamide adenine dinucleotide phosphate - reduced + Trans-Hex-2-enoyl-[acyl-carrier protein] → Hexanoyl-ACP (n-C6:0ACP) + Nicotinamide adenine dinucleotide phosphate in the cytosol. Enoyl-[acyl-carrier-protein] reductase (NADPH) (n-C6:0) (EC 2.3.1.86), encoded by WP_076658222.1 or WP_076659206.1.
- But-2-enoyl-[acyl-carrier protein] + H+ + Nicotinamide adenine dinucleotide phosphate - reduced → Butyryl-ACP (n-C4:0ACP) + Nicotinamide adenine dinucleotide phosphate in the cytosol. Enoyl-[acyl-carrier-protein] reductase (NADPH) (n-C4:0) (EC 2.3.1.86), encoded by WP_076658222.1 or WP_076659206.1.
- 2 D-Alanine + ATP ⇌ ADP + D-Alanyl-D-alanine + H+ + Phosphate in the cytosol. D-alanine-D-alanine ligase (reversible) (EC 6.3.2.4), encoded by WP_076657970.1.
- D-Alanyl-D-alanine + ATP + UDP-N-acetylmuramoyl-L-alanyl-D-gamma-glutamyl-meso-2,6-diaminopimelate → ADP + H+ + Phosphate + UDP-N-acetylmuramoyl-L-alanyl-D-glutamyl-meso-2,6-diaminopimeloyl-D-alanyl-D-alanine in the cytosol. UDP-N-acetylmuramoyl-L-alanyl-D-glutamyl-meso-2,6-diaminopimeloyl-D-alanyl-D-alanine synthetase (EC 6.3.2.10), encoded by WP_076657960.1.
- Undecaprenyl phosphate + UDP-N-acetylmuramoyl-L-alanyl-D-glutamyl-meso-2,6-diaminopimeloyl-D-alanyl-D-alanine → Undecaprenyl-diphospho-N-acetylmuramoyl-L-alanyl-D-glutamyl-meso-2,6-diaminopimeloyl-D-alanyl-D-alanine + UMP in the cytosol. Phospho-N-acetylmuramoyl-pentapeptide-transferase (meso-2,6-diaminopimelate) (EC 2.7.8.13), encoded by WP_055292041.1.
- UDP-N-acetyl-D-glucosamine + Undecaprenyl-diphospho-N-acetylmuramoyl-L-alanyl-D-glutamyl-meso-2,6-diaminopimeloyl-D-alanyl-D-alanine → H+ + Undecaprenyl-diphospho-N-acetylmuramoyl-(N-acetylglucosamine)-L-ala-D-glu-meso-2,6-diaminopimeloyl-D-ala-D-ala + UDP in the cytosol. UDP-N-acetylglucosamine-N-acetylmuramyl-(pentapeptide)pyrophosphoryl-undecaprenol N-acetylglucosamine transferase (EC 2.4.1.227), encoded by WP_076657964.1.
- Ethanolamine → Acetaldehyde + Ammonium in the cytosol. Ethanolamine ammonia-lyase (EC 4.3.1.7), no gene assigned.
- ATP [cytosol] + Coenzyme A [cytosol] + Decanoate (n-C10:0) [periplasm] + H+ [periplasm] → AMP [cytosol] + Decanoyl-CoA (n-C10:0CoA) [cytosol] + H+ [cytosol] + Diphosphate [cytosol]. Fatty-acid-CoA ligase (decanoate transport via vectoral Co-A coupling), encoded by WP_076657922.1 or WP_076661011.1 or WP_084190861.1.
- ATP [cytosol] + Coenzyme A [cytosol] + Dodecanoate (n-C12:0) [periplasm] + H+ [periplasm] → AMP [cytosol] + Dodecanoyl-CoA (n-C12:0CoA) [cytosol] + H+ [cytosol] + Diphosphate [cytosol]. Fatty-acid-CoA ligase (dodecanoate transport via vectoral Co-A coupling), encoded by WP_076657922.1 or WP_076661011.1 or WP_084190861.1.
- ATP [cytosol] + Coenzyme A [cytosol] + H+ [periplasm] + Tetradecanoate (n-C14:0) [periplasm] → AMP [cytosol] + H+ [cytosol] + Diphosphate [cytosol] + Tetradecanoyl-CoA (n-C14:0CoA) [cytosol]. Fatty-acid-CoA ligase (tetradecanoate transport via vectoral Co-A coupling), encoded by WP_076657922.1 or WP_076661011.1 or WP_084190861.1.
- H2O + Tetradecanoyl-CoA (n-C14:0CoA) → Coenzyme A + H+ + Tetradecanoate (n-C14:0) in the cytosol. Fatty-acid-CoA thioesterase (tetradecanoate) (EC 3.1.2.2), encoded by WP_082436285.1.
- ATP [cytosol] + Coenzyme A [cytosol] + H+ [periplasm] + Tetradecenoate (n-C14:1) [periplasm] → AMP [cytosol] + H+ [cytosol] + Diphosphate [cytosol] + Tetradecenoyl-CoA (n-C14:1CoA) [cytosol]. Fatty-acid-CoA ligase (tetradecenoate transport via vectoral Co-A coupling), encoded by WP_076657922.1 or WP_084190861.1.
- ATP [cytosol] + Coenzyme A [cytosol] + H+ [periplasm] + Hexadecanoate (n-C16:0) [periplasm] → AMP [cytosol] + H+ [cytosol] + Palmitoyl-CoA (n-C16:0CoA) [cytosol] + Diphosphate [cytosol]. Fatty-acid-CoA ligase (hexadecanoate transport via vectoral Co-A coupling), encoded by WP_076657922.1 or WP_076661011.1 or WP_084190861.1.
- H2O + Palmitoyl-CoA (n-C16:0CoA) → Coenzyme A + H+ + Hexadecanoate (n-C16:0) in the cytosol. Fatty-acid-CoA thioesterase (hexadecanoate) (EC 3.1.2.22), encoded by WP_082436285.1.
- ATP [cytosol] + Coenzyme A [cytosol] + H+ [periplasm] + Hexadecenoate (n-C16:1) [periplasm] → AMP [cytosol] + H+ [cytosol] + Hexadecenoyl-CoA (n-C16:1CoA) [cytosol] + Diphosphate [cytosol]. Fatty-acid-CoA ligase (hexadecenoate transport via vectoral Co-A coupling), encoded by WP_076657922.1 or WP_084190861.1.
- H2O + Hexadecenoyl-CoA (n-C16:1CoA) → Coenzyme A + H+ + Hexadecenoate (n-C16:1) in the cytosol. Fatty-acid-CoA thioesterase (hexadecenoate), encoded by WP_082436285.1.
- ATP [cytosol] + Coenzyme A [cytosol] + H+ [periplasm] + Octadecanoate (n-C18:0) [periplasm] → AMP [cytosol] + H+ [cytosol] + Diphosphate [cytosol] + Stearoyl-CoA (n-C18:0CoA) [cytosol]. Fatty-acid-CoA ligase (octadecanoate transport via vectoral Co-A coupling), encoded by WP_076657922.1 or WP_084190861.1.
- ATP [cytosol] + Coenzyme A [cytosol] + H+ [periplasm] + Octadecenoate (n-C18:1) [periplasm] → AMP [cytosol] + H+ [cytosol] + Octadecenoyl-CoA (n-C18:1CoA) [cytosol] + Diphosphate [cytosol]. Fatty-acid-CoA ligase (octadecenoate transport via vectoral Co-A coupling), encoded by WP_076657922.1 or WP_084190861.1.
- ATP [cytosol] + Coenzyme A [cytosol] + H+ [periplasm] + Hexanoate (n-C6:0) [periplasm] → AMP [cytosol] + H+ [cytosol] + Hexanoyl-CoA (n-C6:0CoA) [cytosol] + Diphosphate [cytosol]. Fatty-acid-CoA ligase (hexanoate transport via vectoral Co-A coupling), encoded by WP_076657922.1 or WP_076661011.1 or WP_084190861.1.
- ATP [cytosol] + Coenzyme A [cytosol] + H+ [periplasm] + Octanoate (n-C8:0) [periplasm] → AMP [cytosol] + H+ [cytosol] + Octanoyl-CoA (n-C8:0CoA) [cytosol] + Diphosphate [cytosol]. Fatty-acid-CoA ligase (octanoate transport via vectoral Co-A coupling), encoded by WP_076657922.1 or WP_076661011.1 or WP_084190861.1.
- Acetyl-CoA + D-Glucosamine 1-phosphate → N-Acetyl-D-glucosamine 1-phosphate + Coenzyme A + H+ in the cytosol. Glucosamine-1-phosphate N-acetyltransferase (EC 2.3.1.157), encoded by WP_076658724.1 or WP_076660324.1.
- N-Acetyl-D-glucosamine 1-phosphate + H+ + UTP → Diphosphate + UDP-N-acetyl-D-glucosamine in the cytosol. UDP-N-acetylglucosamine diphosphorylase (EC 2.7.7.23), encoded by WP_076658724.1 or WP_076660324.1.
- Phosphoenolpyruvate + UDP-N-acetyl-D-glucosamine → Phosphate + UDP-N-acetyl-3-O-(1-carboxyvinyl)-D-glucosamine in the cytosol. UDP-N-acetylglucosamine 1-carboxyvinyltransferase (EC 2.5.1.7), encoded by WP_076658952.1.
- H+ + Nicotinamide adenine dinucleotide phosphate - reduced + UDP-N-acetyl-3-O-(1-carboxyvinyl)-D-glucosamine → Nicotinamide adenine dinucleotide phosphate + UDP-N-acetylmuramate in the cytosol. UDP-N-acetylenolpyruvoylglucosamine reductase (EC 1.3.1.98), encoded by WP_076657969.1.
- L-Alanine + ATP + UDP-N-acetylmuramate → ADP + H+ + Phosphate + UDP-N-acetylmuramoyl-L-alanine in the cytosol. UDP-N-acetylmuramoyl-L-alanine synthetase (EC 6.3.2.8), encoded by WP_076657965.1.
- ATP + D-Glutamate + UDP-N-acetylmuramoyl-L-alanine → ADP + H+ + Phosphate + UDP-N-acetylmuramoyl-L-alanyl-D-glutamate in the cytosol. UDP-N-acetylmuramoyl-L-alanyl-D-glutamate synthetase (EC 6.3.2.9), encoded by WP_076657961.1.
- Meso-2,6-Diaminoheptanedioate + ATP + UDP-N-acetylmuramoyl-L-alanyl-D-glutamate → ADP + H+ + Phosphate + UDP-N-acetylmuramoyl-L-alanyl-D-gamma-glutamyl-meso-2,6-diaminopimelate in the cytosol. UDP-N-acetylmuramoyl-L-alanyl-D-glutamyl-meso-2,6-diaminopimelate synthetase (EC 6.3.2.13), encoded by WP_076657959.1.
- CTP + D-Glucose 1-phosphate + H+ ⇌ Diphosphate + CDP-glucose in the cytosol. Alpha-D-glucose cytidylyltransferase (EC 2.7.7.33), encoded by WP_076660792.1.
- CDP-glucose → H2O + CDP-4-dehydro-6-deoxy-D-glucose in the cytosol. CDP glucose 4 6 dehydratase (EC 4.2.1.45), no gene assigned.
- H+ + Nicotinamide adenine dinucleotide - reduced + CDP-4-dehydro-6-deoxy-D-glucose → H2O + Nicotinamide adenine dinucleotide + CDP-4-dehydro-3-6-dideoxy-D-glucose in the cytosol. CDP 4 dehydro 6 deoxyglucose reductase, no gene assigned.
- H+ + Nicotinamide adenine dinucleotide - reduced + CDP-4-dehydro-3-6-dideoxy-D-glucose → Nicotinamide adenine dinucleotide + CDP-abequose in the cytosol. CDP abequose synthase, no gene assigned.
- CDP-abequose + Undecaprenyl diphosphate galactose-rhamnose-mannose → CDP + H+ + Undecaprenyl diphosphate galactose-rhamnose-mannose-abequose in the cytosol. Abequosyl transferase, no gene assigned.
- Acetyl-CoA + Undecaprenyl diphosphate galactose-rhamnose-mannose-abequose → Coenzyme A + Undecaprenyl diphosphate galactose-rhamnose-mannose-abequose-acetyl in the cytosol. O-antigen Acetyl-Transferase, no gene assigned.
- DTTP + D-Glucose 1-phosphate + H+ → DTDPglucose + Diphosphate in the cytosol. Glucose-1-phosphate thymidylyltransferase (EC 2.7.7.24), encoded by WP_076659932.1 or WP_076660792.1.
- DTDPglucose → DTDP-4-dehydro-6-deoxy-D-glucose + H2O in the cytosol. DTDPglucose 4,6-dehydratase (EC 4.2.1.46), encoded by WP_055293280.1 or WP_076659930.1.
- DTDP-4-dehydro-6-deoxy-D-glucose → DTDP-4-dehydro-6-deoxy-L-mannose in the cytosol. DTDP-4-dehydrorhamnose 3,5-epimerase (EC 5.1.3.13), encoded by WP_076660640.1.
- DTDP-4-dehydro-6-deoxy-L-mannose + H+ + Nicotinamide adenine dinucleotide phosphate - reduced → DTDP-L-rhamnose + Nicotinamide adenine dinucleotide phosphate in the cytosol. DTDP-4-dehydrorhamnose reductase (EC 1.1.1.133), encoded by WP_076659931.1.
- DTDP-L-rhamnose + Undecaprenyl diphosphate galactose → DTDP + H+ + Undecaprenyl diphosphate galactose-rhamnose in the cytosol. Rhamnosyl transferase, no gene assigned.
- GDP-D-mannose + Undecaprenyl diphosphate galactose-rhamnose → GDP + H+ + Undecaprenyl diphosphate galactose-rhamnose-mannose in the cytosol. Mannosyl transferase, no gene assigned.
- D-Glucose 1-phosphate + H+ + UTP → Diphosphate + UDPglucose in the cytosol. UTP-glucose-1-phosphate uridylyltransferase (irreversible) (EC 2.7.7.9), encoded by WP_055295356.1 or WP_076658370.1.
- H2O + 2 Nicotinamide adenine dinucleotide + UDPglucose → 3 H+ + 2 Nicotinamide adenine dinucleotide - reduced + UDP-D-glucuronate in the cytosol. UDPglucose 6-dehydrogenase (EC 1.1.1.22), encoded by WP_076660261.1.
- D-Fructose 6-phosphate + L-Glutamine → D-Glucosamine 6-phosphate + L-Glutamate in the cytosol. Glutamine-fructose-6-phosphate transaminase (EC 2.6.1.16), encoded by WP_076658725.1.
- D-Glucosamine 1-phosphate ⇌ D-Glucosamine 6-phosphate in the cytosol. Phosphoglucosamine mutase (EC 5.4.2.10), encoded by WP_076659719.1.
- D-Glutamate ⇌ L-Glutamate in the cytosol. Glutamate racemase (EC 5.1.1.3), encoded by WP_076658203.1.
- GDP + H+ + D-Mannose 1-phosphate → GDP-D-mannose + Phosphate in the cytosol. Mannose-1-phosphate guanylyltransferase (GDP) (EC 2.7.7.22), encoded by WP_076658874.1.
- H2O + 1D-myo-Inositol 1-phosphate → Myo-Inositol + Phosphate in the cytosol. Myo-inositol 1-phosphatase (EC 3.1.3.25), encoded by WP_076659129.1 or WP_076659241.1 or WP_076660109.1.
- H2O + Undecaprenyl diphosphate → H+ + Phosphate + Undecaprenyl phosphate in the cytosol. Undecaprenyl-diphosphatase, encoded by WP_076660500.1.
- 2 H+ + Undecaprenyl phosphate + UDPgalactose → UMP + Undecaprenyl diphosphate galactose in the cytosol. Undecaprenol-phosphate galactosephosphotransferase, no gene assigned.
- H2O + Undecaprenyl diphosphate → H+ + Phosphate + Undecaprenyl phosphate in the extracellular space. Undecaprenyl-diphosphatase (periplasm), encoded by WP_076660500.1.